Coenzyme A biosynthesis in Dyella psychrodurans

Class: Cofactor biosynthesis. Proteins placed by automatic annotation (unreviewed entries).

Sub-pathway: CoA from (R)-pantothenate
Step 1 of 5: pantothenate kinase (EC 2.7.1.33). Genes: coaX (DWU99_14900, A0A370X2M5)
  (R)-pantothenate + ATP = (R)-4'-phosphopantothenate + ADP + H(+) [RHEA:16373]
Step 3 of 5: phosphopantothenoylcysteine decarboxylase (EC 4.1.1.36); phosphopantothenate--cysteine ligase (CTP) (EC 6.3.2.5). Genes: coaBC (DWU99_16695, A0A370WYS7)
  N-[(R)-4-phosphopantothenoyl]-L-cysteine + H(+) = (R)-4'-phosphopantetheine + CO2 [RHEA:16793]
  (R)-4'-phosphopantothenate + L-cysteine + CTP = N-[(R)-4-phosphopantothenoyl]-L-cysteine + CMP + diphosphate + H(+) [RHEA:19397]
Step 4 of 5: pantetheine-phosphate adenylyltransferase (EC 2.7.7.3). Genes: coaD (DWU99_13375, A0A370X216)
  (R)-4'-phosphopantetheine + ATP + H(+) = 3'-dephospho-CoA + diphosphate [RHEA:19801]
Step 5 of 5: dephospho-CoA kinase (EC 2.7.1.24). Genes: coaE (DWU99_07070, A0A370XA73)
  3'-dephospho-CoA + ATP = ADP + CoA + H(+) [RHEA:18245]
